Organism: Glycine max
Source: MapMan bin assignment (MapMan store resource 533)

Genes assigned to this bin (3):
- glyma.04g256000
- LOC100785627 (putative methyltransferase At1g22800, mitochondrial)
- LOC100798873 (putative methyltransferase At1g22800, mitochondrial)

MapMan bin: Cellular respiration > oxidative phosphorylation > NADH dehydrogenase complex > assembly > assembly factor (NDUFAF5)
Identifier: 2.4.1.5.6
Parent bin: Cellular respiration > oxidative phosphorylation > NADH dehydrogenase complex > assembly
